Organism: Puniceibacterium sediminis. Proteins placed by automatic annotation (unreviewed entries).

Sub-pathway: succinyl-CoA from propanoyl-CoA
Step 1 of 3: propionyl-CoA carboxylase (EC 6.4.1.3). Genes: SAMN06265370_11027 (A0A238XAA3)
  propanoyl-CoA + hydrogencarbonate + ATP = (S)-methylmalonyl-CoA + ADP + phosphate + H(+) [RHEA:23720]

Pathway: propanoyl-CoA degradation (metabolic intermediate metabolism) in Puniceibacterium sediminis.
